One subsystem of EMBL GEMs Mesorhizobium alhagi CCNWXJ12 2, a genome-scale metabolic model of Mesorhizobium alhagi CCNWXJ12 2: 10 reactions and 9 genes.
The model file names no subsystems; reactions are grouped by the subsystem or pathway that their identifiers have in BiGG, VMH, KEGG or MetaCyc, so a group may be only a fragment of its pathway.

- ATP + CoA + Trans 4 Hydroxycinnamate -> AMP + Diphosphate + P coumaroyl CoA C30H38N7O18P3S1 in the cytosol. 4-Coumarate:Coa Ligase (AMP-Forming) (EC 6.2.1.12), encoded by WP_008840095.1.
- H2O + P coumaroyl CoA C30H38N7O18P3S1 -> Acetyl-CoA + 4-Hydroxybenzaldehyde in the cytosol. Enoyl CoA hydratasealdolase, no gene assigned.
- 4-Hydroxybenzoate + H+ + NADPH + O2 -> H2O + NADP+ + 3,4-Dihydroxybenzoate in the cytosol. 4 hydroxybenzoate NADPHoxygen oxidoreductase  3 hydroxylating (EC 1.14.13.33), encoded by WP_008833956.1.
- O2 + 3,4-Dihydroxybenzoate -> 2 H+ + Cis,cis-Butadiene-1,2,4-tricarboxylate in the cytosol. Protocatechuate 3 4 dioxygenase (EC 1.13.11.3), encoded by WP_008833953.1 and WP_008833954.1.
- H+ + Cis,cis-Butadiene-1,2,4-tricarboxylate -> 4-Carboxymuconolactone in the cytosol. MUCCY kt (EC 5.5.1.2), encoded by WP_008833955.1.
- H+ + 4-Carboxymuconolactone -> CO2 + 5-Oxo-4,5-dihydrofuran-2-acetate in the cytosol. 4CMLCL kt (EC 4.1.1.44), encoded by WP_040584594.1.
- H2O + 5-Oxo-4,5-dihydrofuran-2-acetate -> H+ + 3-Oxoadipate in the cytosol. 3-oxoadipate enol-lactone hydrolase (EC 3.1.1.24), encoded by WP_008833951.1 or WP_008836556.1.
- 3-Dehydroshikimate -> H2O + 3,4-Dihydroxybenzoate in the cytosol. Dehydroshikimate dehydratase (EC 4.2.1.118), encoded by WP_008833957.1.
- ATP + CoA + Ferulate -> AMP + Diphosphate + Feruloyl-CoA in the cytosol. Feruloyl coenzyme A synthetase  AMP forming (EC 6.2.1.34), encoded by WP_008840095.1.
- H2O + Feruloyl-CoA -> Acetyl-CoA + Vanillin in the cytosol. Enoyl coa hydratasealdolase (EC 4.1.2.41), no gene assigned.

Genes: WP_008840095.1, WP_040584594.1, WP_008833956.1, WP_008833957.1, WP_008833955.1, WP_008833951.1, WP_008836556.1, WP_008833953.1, WP_008833954.1

Subsystem: Aromatic Compounds Degradation, B Ketoadipate pathway